MapMan bin: Protein biosynthesis > ribosome biogenesis > large ribosomal subunit (LSU) > LSU proteome > component RPL37a
Species: Hordeum vulgare
Database: MapMan bin assignment (PLAZA 5.0)
Identifier: 17.1.2.1.40
Parent bin: Protein biosynthesis > ribosome biogenesis > large ribosomal subunit (LSU) > LSU proteome

Genes assigned to this bin (3):
- Horvu_MOREX_1H01G551200
- Horvu_MOREX_3H01G370500
- Horvu_MOREX_7H01G474900
